A KEGG organism pathway
Organism: Lentilactobacillus laojiaonis (Prokaryotes > Bacteria > Bacilli > Lentilactobacillus)
Genes are placed on KEGG's reference pathway by orthology. The organism may not use every step.
Only part of this genome's gene assignments is listed here.

Genes
  ligA (LHL71_01370): NAD-dependent DNA ligase LigA [K01972; EC 6.5.1.2]
  dnaE (LHL71_03445): DNA polymerase III subunit alpha [K02337; EC 2.7.7.7]
  dnaN (LHL71_00070): DNA polymerase III subunit beta [K02338; EC 2.7.7.7]
  holA (LHL71_02005): DNA polymerase III subunit delta [K02340; EC 2.7.7.7]
  holB (LHL71_04710): DNA polymerase III subunit delta' [K02341; EC 2.7.7.7]
  LHL71_04455: 3'-5' exonuclease [K02342; EC 2.7.7.7]
  dnaX (LHL71_04740): DNA polymerase III subunit gamma/tau [K02343; EC 2.7.7.7]
  ssb (LHL71_00040): single-strand DNA-binding protein [K03111]
  mutS (LHL71_03985): DNA mismatch repair protein MutS [K03555]
  mutL (LHL71_03980): DNA mismatch repair protein MutL [K03572]
  xseA (LHL71_02730): exodeoxyribonuclease VII large subunit [K03601; EC 3.1.11.6]
  LHL71_02735: exodeoxyribonuclease VII small subunit [K03602; EC 3.1.11.6]
  LHL71_00910: AAA family ATPase [K03657; EC 5.6.2.4]
  pcrA (LHL71_01365): DNA helicase PcrA [K03657; EC 5.6.2.4]
  LHL71_03675: PolC-type DNA polymerase III [K03763; EC 2.7.7.7]
  recJ (LHL71_02085): single-stranded-DNA-specific exonuclease [K07462; EC 3.1.-.-]

The pathway described above: Mismatch repair - Lentilactobacillus laojiaonis
KEGG pathway llao03430
Class: Genetic Information Processing > Replication and repair
